Organism: Solilutibacter pythonis. Proteins placed by automatic annotation (unreviewed entries).

Sub-pathway: CDP-diacylglycerol from sn-glycerol 3-phosphate
Step 1 of 3: glycerol-3-phosphate 1-O-acyltransferase (EC 2.3.1.15). Genes: plsB (EBB59_12330, A0A3M2HLY8)
  sn-glycerol 3-phosphate + an acyl-CoA = a 1-acyl-sn-glycero-3-phosphate + CoA [RHEA:15325]
Step 3 of 3: phosphatidate cytidylyltransferase (EC 2.7.7.41). Genes: EBB59_08300 (A0A3M2HTI7)
  a 1,2-diacyl-sn-glycero-3-phosphate + CTP + H(+) = a CDP-1,2-diacyl-sn-glycerol + diphosphate [RHEA:16229]

Pathway: CDP-diacylglycerol biosynthesis (phospholipid metabolism) in Solilutibacter pythonis.
